UDP-alpha-D-glucuronate biosynthesis in Cellulomonas gelida

Class: Nucleotide-sugar biosynthesis. Proteins placed by automatic annotation (unreviewed entries).

Sub-pathway: UDP-alpha-D-glucuronate from UDP-alpha-D-glucose
Step 1 of 1: UDP-glucose 6-dehydrogenase (EC 1.1.1.22). Genes: CGE01nite_23010 (A0A4Y3KQ29)
  UDP-alpha-D-glucose + 2 NAD(+) + H2O = UDP-alpha-D-glucuronate + 2 NADH + 3 H(+) [RHEA:23596]
